Organism: Citrus clementina
Source: MapMan bin assignment (PLAZA 5.0)

Ribokinase (1):
- LOC18047138 (ribokinase)

MapMan bin: Carbohydrate metabolism > ribose metabolism
Identifier: 3.8
Parent bin: Carbohydrate metabolism
Child terms with annotated genes: Carbohydrate metabolism > ribose metabolism > ribokinase (1)
